A KEGG organism pathway
Organism: Aequorivita iocasae (Prokaryotes > Bacteria > Bacteroidota > Aequorivita)
The steps and any description are KEGG's general ones. This genome's genes are matched to them by orthology.

Reactions
* L-Asparagine => L-Aspartate. L-Asparagine + H2O <=> L-Aspartate + Ammonia (R00485, EC 3.5.1.1). Catalysed by L-asparaginase: JK629_06055, JK629_07140; L-asparaginase / beta-aspartyl-peptidase: JK629_05345, JK629_06170.
* 3-Cyano-L-alanine => gamma-Glutamyl-beta-cyanoalanine. 3-Cyano-L-alanine + L-Glutamate <=> gamma-Glutamyl-beta-cyanoalanine + H2O (R03970, EC 2.3.2.2). Catalysed by gamma-glutamyltranspeptidase / glutathione hydrolase: ggt (JK629_11370).
* 3-Aminopropiononitrile => gamma-Glutamyl-beta-aminopropiononitrile. 3-Aminopropiononitrile + L-Glutamate <=> gamma-Glutamyl-beta-aminopropiononitrile + H2O (R03971, EC 2.3.2.2). Catalysed by gamma-glutamyltranspeptidase / glutathione hydrolase: ggt.
* Glycine <=> L-Serine. 5,10-Methylenetetrahydrofolate + Glycine + H2O <=> Tetrahydrofolate + L-Serine (R00945, EC 2.1.2.1). Catalysed by glycine hydroxymethyltransferase: JK629_15175.

The pathway described above: Cyanoamino acid metabolism - Aequorivita iocasae
KEGG pathway aic00460
Class: Metabolism > Metabolism of other amino acids
